Organism: Aegilops tauschii
Source: MapMan bin assignment (PLAZA 5.0)

Genes assigned to this bin (2):
- AET4Gv20482900
- AET7Gv20324600

MapMan bin: Chromatin organisation > post-translational histone modification > histone lysine methylation > class-I histone methyltransferase activities > PRC2 histone methylation complex > VRN/FIS/EMF core subcomplexes > catalytic component CLF/SWN/MEA
Identifier: 12.3.3.2.1.1.4
Parent bin: Chromatin organisation > post-translational histone modification > histone lysine methylation > class-I histone methyltransferase activities > PRC2 histone methylation complex > VRN/FIS/EMF core subcomplexes
